Valine, leucine, and isoleucine metabolism in Bacillus plakortidis DSM 19153
Subsystem of EMBL GEMs Bacillus plakortidis DSM 19153, a genome-scale metabolic model of Bacillus plakortidis DSM 19153. It holds 19 reactions and 15 genes.
The model file names no subsystems; reactions are grouped by the subsystem or pathway that their identifiers have in BiGG, VMH, KEGG or MetaCyc, so a group may be only a fragment of its pathway.

reaction | equation | compartment | EC | gene rule | PMID
3HBCOAHL: 3-hydroxyisobutyryl-CoA hydrolase | H2O + (S)-3-Hydroxyisobutyryl-CoA → Coenzyme A + H+ + 3-Hydroxy-2-methylpropanoate | cytosol | 3.1.2.4 | - | -
ACLS: Acetolactate synthase | H+ + 2 Pyruvate → (S)-2-Acetolactate + CO2 | cytosol | 2.2.1.6 | WP_055735603.1 or (WP_038481695.1 and WP_055736264.1) | -
KARA1: Ketol-acid reductoisomerase (2,3-dihydroxy-3-methylbutanoate) | (R)-2,3-Dihydroxy-3-methylbutanoate + Nicotinamide adenine dinucleotide phosphate ⇌ (S)-2-Acetolactate + H+ + Nicotinamide adenine dinucleotide phosphate - reduced | cytosol | 1.1.1.86 | WP_038481691.1 | -
ACOADH2: Acyl CoA dehydrogenase  isobutyryl CoA | O2 + 2 Isobutyryl-CoA → 2 H2O + 2 2-Methylprop-2-enoyl-CoA | cytosol | 1.3.99.2 | WP_038479333.1 or WP_038482506.1 or WP_055737332.1 | -
DHAD1: Dihydroxy-acid dehydratase (2,3-dihydroxy-3-methylbutanoate) | (R)-2,3-Dihydroxy-3-methylbutanoate → 3-Methyl-2-oxobutanoate + H2O | cytosol | 4.2.1.9 | WP_055736263.1 | -
IPPS: 2-isopropylmalate synthase | 3-Methyl-2-oxobutanoate + Acetyl-CoA + H2O → 3-Carboxy-3-hydroxy-4-methylpentanoate + Coenzyme A + H+ | cytosol | 2.3.3.13 | WP_038481688.1 | -
IPPMIb: 2-isopropylmalate hydratase | 2-Isopropylmaleate + H2O ⇌ 3-Carboxy-3-hydroxy-4-methylpentanoate | cytosol | 4.2.1.33 | WP_038481682.1 and WP_055736266.1 | -
VALDHr: Valine dehydrogenase | H2O + Nicotinamide adenine dinucleotide + L-Valine ⇌ 3-Methyl-2-oxobutanoate + H+ + Nicotinamide adenine dinucleotide - reduced + Ammonium | cytosol | 1.4.1.23, 1.4.1.9 | WP_038481224.1 | -
VALTA: Valine transaminase | 2-Oxoglutarate + L-Valine ⇌ 3-Methyl-2-oxobutanoate + L-Glutamate | cytosol | 2.6.1.6 | WP_038479401.1 | -
ILETA: Isoleucine transaminase | 2-Oxoglutarate + L-Isoleucine ⇌ (S)-3-Methyl-2-oxopentanoate + L-Glutamate | cytosol | 2.6.1.42 | WP_038479401.1 | -
LEUTA: Leucine transaminase | 2-Oxoglutarate + L-Leucine ⇌ 4-Methyl-2-oxopentanoate + L-Glutamate | cytosol | 2.6.1.67 | WP_038479401.1 | -
LLEUDr: L leucine dehydrogenase | H2O + L-Leucine + Nicotinamide adenine dinucleotide ⇌ 4-Methyl-2-oxopentanoate + H+ + Nicotinamide adenine dinucleotide - reduced + Ammonium | cytosol | 1.4.1.9 | WP_038481224.1 | -
IPMD: 3-isopropylmalate dehydrogenase | 3-Carboxy-2-hydroxy-4-methylpentanoate + Nicotinamide adenine dinucleotide → 3-Carboxy-4-methyl-2-oxopentanoate + H+ + Nicotinamide adenine dinucleotide - reduced | cytosol | 1.1.1.85 | WP_055736265.1 | -
OMCDC: 2-Oxo-4-methyl-3-carboxypentanoate decarboxylation | 3-Carboxy-4-methyl-2-oxopentanoate + H+ → 4-Methyl-2-oxopentanoate + CO2 | cytosol | 1.1.1.85 | none (spontaneous) | -
IPPMIa: 3-isopropylmalate dehydratase | 3-Carboxy-2-hydroxy-4-methylpentanoate ⇌ 2-Isopropylmaleate + H2O | cytosol | 4.2.1.33 | WP_038481682.1 and WP_055736266.1 | -
THRD_L: L-threonine deaminase | L-Threonine → 2-Oxobutanoate + Ammonium | cytosol | 4.3.1.19 | WP_055737682.1 | -
ACHBS: 2-aceto-2-hydroxybutanoate synthase | 2-Oxobutanoate + H+ + Pyruvate → (S)-2-Aceto-2-hydroxybutanoate + CO2 | cytosol | 2.2.1.6 | WP_038481695.1 and WP_055736264.1 | -
KARA2: Ketol-acid reductoisomerase (2-Acetolactate) | (S)-2-Aceto-2-hydroxybutanoate + H+ + Nicotinamide adenine dinucleotide phosphate - reduced ⇌ (R)-2,3-Dihydroxy-3-methylpentanoate + Nicotinamide adenine dinucleotide phosphate | cytosol | 1.1.1.86 | WP_038481691.1 | -
DHAD2: Dihydroxy-acid dehydratase (2,3-dihydroxy-3-methylpentanoate) | (R)-2,3-Dihydroxy-3-methylpentanoate → (S)-3-Methyl-2-oxopentanoate + H2O | cytosol | 4.2.1.9 | WP_055736263.1 | -